Alanine, aspartate and glutamate metabolism - Rhodothermaceae bacterium RA
KEGG pathway rbar00250
Organism: Rhodothermaceae bacterium RA (Prokaryotes > Bacteria > Rhodothermota > unclassified Rhodothermaceae)
The steps and any description are KEGG's general ones. This genome's genes are matched to them by orthology.
Class: Metabolism > Amino acid metabolism

Reactions
* L-Glutamate <=> Ammonia + 2-Oxoglutarate. L-Glutamate + NAD+ + H2O <=> 2-Oxoglutarate + Ammonia + NADH + H+ (R00243, EC 1.4.1.3). Catalysed by glutamate dehydrogenase (NAD(P)+): AWN76_016690.
* L-Glutamate <=> Ammonia + 2-Oxoglutarate. L-Glutamate + NADP+ + H2O <=> 2-Oxoglutarate + Ammonia + NADPH + H+ (R00248, EC 1.4.1.13, 1.4.1.3). Catalysed by glutamate dehydrogenase (NAD(P)+): AWN76_016690; glutamate synthase (NADPH) small chain: gltD (AWN76_007715).
* L-Glutamine + 2-Oxoglutarate => L-Glutamate. 2 L-Glutamate + NADP+ <=> L-Glutamine + 2-Oxoglutarate + NADPH + H+ (R00114, EC 1.4.1.13). Catalysed by glutamate synthase (NADPH) small chain: gltD.
* L-Glutamate => L-Glutamine. ATP + L-Glutamate + Ammonia <=> ADP + Orthophosphate + L-Glutamine (R00253, EC 6.3.1.2). Catalysed by glutamine synthetase: AWN76_012215, AWN76_012725.
* L-Glutamine => Ammonia + L-Glutamate. L-Glutamine + H2O <=> L-Glutamate + Ammonia (R00256, EC 3.5.1.2, 6.3.5.5). Catalysed by carbamoyl-phosphate synthase large subunit: AWN76_008915; carbamoyl-phosphate synthase small subunit: AWN76_008910; phosphoribosylformylglycinamidine synthase subunit PurQ / glutaminase: AWN76_008560.
* L-Glutamine => Carbamoyl phosphate. 2 ATP + L-Glutamine + HCO3- + H2O <=> 2 ADP + Orthophosphate + L-Glutamate + Carbamoyl phosphate (R00575, EC 6.3.5.5). Catalysed by carbamoyl-phosphate synthase large subunit: AWN76_008915; carbamoyl-phosphate synthase small subunit: AWN76_008910.
* 2-Oxoglutaramate => 2-Oxoglutarate. 2-Oxoglutaramate + H2O <=> 2-Oxoglutarate + Ammonia (R00269, EC 3.5.1.3). Catalysed by omega-amidase: AWN76_008265.
* L-Glutamine => D-Glucosamine 6-phosphate. L-Glutamine + D-Fructose 6-phosphate <=> L-Glutamate + D-Glucosamine 6-phosphate (R00768, EC 2.6.1.16). Catalysed by glutamine---fructose-6-phosphate transaminase (isomerizing): AWN76_000780.
* L-Glutamine => 5-Phosphoribosylamine. 5-Phosphoribosylamine + Diphosphate + L-Glutamate <=> L-Glutamine + 5-Phospho-alpha-D-ribose 1-diphosphate + H2O (R01072, EC 2.4.2.14). Catalysed by amidophosphoribosyltransferase: AWN76_001180.
* (S)-1-Pyrroline-5-carboxylate <=> L-Glutamate. (S)-1-Pyrroline-5-carboxylate + NAD+ + 2 H2O <=> L-Glutamate + NADH + H+ (R00707, EC 1.2.1.88). Catalysed by 1-pyrroline-5-carboxylate dehydrogenase: AWN76_003475.
* (S)-1-Pyrroline-5-carboxylate <=> L-Glutamate. (S)-1-Pyrroline-5-carboxylate + NADP+ + 2 H2O <=> L-Glutamate + NADPH + H+ (R00708, EC 1.2.1.88). Catalysed by 1-pyrroline-5-carboxylate dehydrogenase: AWN76_003475.
* Pyruvate => L-Alanine. L-Alanine + NAD+ + H2O <=> Pyruvate + Ammonia + NADH + H+ (R00396, EC 1.4.1.1). Catalysed by alanine dehydrogenase: AWN76_016700.
* 2-Oxosuccinamate => Oxaloacetate. 2-Oxosuccinamate + H2O <=> Oxaloacetate + Ammonia (R00348, EC 3.5.1.3). Catalysed by omega-amidase: AWN76_008265.
* L-Aspartate <=> Oxaloacetate. L-Aspartate + 2-Oxoglutarate <=> Oxaloacetate + L-Glutamate (R00355, EC 2.6.1.1). Catalysed by aspartate aminotransferase: AWN76_010235.
* L-Asparagine => L-Aspartate. L-Asparagine + H2O <=> L-Aspartate + Ammonia (R00485, EC 3.5.1.1). Catalysed by L-asparaginase / beta-aspartyl-peptidase: AWN76_001985, AWN76_006625.
* L-Aspartate <=> D-Aspartate (R00491, EC 5.1.1.13). Catalysed by aspartate racemase: AWN76_008655.
* L-Aspartate <=> L-Asparagine. ATP + L-Aspartate + L-Glutamine + H2O <=> AMP + Diphosphate + L-Asparagine + L-Glutamate (R00578, EC 6.3.5.4). Catalysed by asparagine synthase (glutamine-hydrolysing): AWN76_015425, AWN76_015915.
* L-Aspartate => N6-(1,2-Dicarboxyethyl)-AMP. GTP + IMP + L-Aspartate <=> GDP + Orthophosphate + N6-(1,2-Dicarboxyethyl)-AMP (R01135, EC 6.3.4.4). Catalysed by adenylosuccinate synthase: AWN76_006825.
* N6-(1,2-Dicarboxyethyl)-AMP => Fumarate. N6-(1,2-Dicarboxyethyl)-AMP <=> Fumarate + AMP (R01083, EC 4.3.2.2). Catalysed by adenylosuccinate lyase: AWN76_012205.
* L-Aspartate => N-Carbamoyl-L-aspartate. Carbamoyl phosphate + L-Aspartate <=> Orthophosphate + N-Carbamoyl-L-aspartate (R01397, EC 2.1.3.2). Catalysed by aspartate carbamoyltransferase catalytic subunit: AWN76_008815.
* L-Aspartate => N-(L-Arginino)succinate. ATP + L-Citrulline + L-Aspartate <=> AMP + Diphosphate + N-(L-Arginino)succinate (R01954, EC 6.3.4.5). Catalysed by argininosuccinate synthase: AWN76_002235.
* N-(L-Arginino)succinate => Fumarate. N-(L-Arginino)succinate <=> Fumarate + L-Arginine (R01086, EC 4.3.2.1). Catalysed by argininosuccinate lyase: AWN76_002200.
